Sulfur metabolism - Opitutaceae bacterium TAV5
KEGG pathway obt00920
Organism: Opitutaceae bacterium TAV5 (Prokaryotes > Bacteria > Verrucomicrobiota > unclassified Opitutaceae)
The steps and any description are KEGG's general ones. This genome's genes are matched to them by orthology.
Class: Metabolism > Energy metabolism

## Assimilatory sulfate reduction, sulfate => H2S (module M00176, complete in this genome)
1) Sulfate <=> Adenylyl sulfate. ATP + Sulfate <=> Diphosphate + Adenylyl sulfate (R00529, EC 2.7.7.4). Catalysed by sulfate adenylyltransferase subunit 1: OPIT5_15530; sulfate adenylyltransferase subunit 2: OPIT5_15525.
2) Adenylyl sulfate => 3'-Phosphoadenylyl sulfate. ATP + Adenylyl sulfate <=> ADP + 3'-Phosphoadenylyl sulfate (R00509, EC 2.7.1.25). Catalysed by adenylylsulfate kinase: OPIT5_15520.
3) 3'-Phosphoadenylyl sulfate => Sulfite. Thioredoxin + 3'-Phosphoadenylyl sulfate <=> Thioredoxin disulfide + Sulfite + Adenosine 3',5'-bisphosphate (R02021, EC 1.8.4.8). Catalysed by phosphoadenosine phosphosulfate reductase: OPIT5_03930, OPIT5_10670.
4) Sulfite <=> Hydrogen sulfide. Hydrogen sulfide + 3 NADP+ + 3 H2O <=> Sulfite + 3 NADPH + 3 H+ (R00858, EC 1.8.1.2). Catalysed by sulfite reductase (NADPH) flavoprotein alpha-component: OPIT5_16145, OPIT5_22770; sulfite reductase (NADPH) hemoprotein beta-component: OPIT5_13130. Alternatively: Hydrogen sulfide + 6 Oxidized ferredoxin + 3 H2O <=> Sulfite + 6 Reduced ferredoxin + 6 H+ (R00859, EC 1.8.7.1). Catalysed by sulfite reductase (ferredoxin): OPIT5_23210.

## Cysteine biosynthesis, serine => cysteine (module M00021, complete in this genome)
1) L-Serine => O-Acetyl-L-serine. L-Serine + Acetyl-CoA <=> O-Acetyl-L-serine + CoA (R00586, EC 2.3.1.30). Catalysed by serine O-acetyltransferase: OPIT5_07320.
2) O-Acetyl-L-serine + Hydrogen sulfide => L-Cysteine. O-Acetyl-L-serine + Hydrogen sulfide <=> L-Cysteine + Acetate (R00897, EC 2.5.1.47). Catalysed by cysteine synthase: OPIT5_18995, OPIT5_21120, OPIT5_21215, OPIT5_24320, OPIT5_26455.

## Further reactions
* 3'-Phosphoadenylyl sulfate => Adenylyl sulfate. 3'-Phosphoadenylyl sulfate + H2O <=> Adenylyl sulfate + Orthophosphate (R00508, EC 3.1.3.7). Catalysed by bifunctional oligoribonuclease and PAP phosphatase NrnA: OPIT5_07535.
* O-Succinyl-L-homoserine + Hydrogen sulfide => Succinate + L-Homocysteine. O-Succinyl-L-homoserine + Hydrogen sulfide <=> L-Homocysteine + Succinate (R01288, EC 2.5.1.48). Catalysed by cystathionine gamma-synthase: OPIT5_11770.
* Thiosulfate => Sulfite. Thiosulfate + Cyanide ion <=> Sulfite + Thiocyanate (R01931, EC 2.8.1.1). Catalysed by thiosulfate/3-mercaptopyruvate sulfurtransferase: OPIT5_26470.
* L-Homoserine => O-Succinyl-L-homoserine. Succinyl-CoA + L-Homoserine <=> CoA + O-Succinyl-L-homoserine (R01777, EC 2.3.1.46). Catalysed by homoserine O-acetyltransferase/O-succinyltransferase: OPIT5_09495.

## Other genes on the map
* OPIT5_00745: thiosulfate transporter subunit [K02048]
* OPIT5_00780: sulfate transporter subunit [K23163]
* OPIT5_21235: sulfate-binding protein [K23163]
* OPIT5_00740: sulfate/thiosulfate transporter subunit [K02046]
* OPIT5_00765: sulfate/thiosulfate transporter subunit [K02046]
* cysW (OPIT5_00735): sulfate/thiosulfate transporter permease subunit [K02047]
* OPIT5_00760: sulfate ABC transporter permease [K02047]
* OPIT5_00755: sulfate ABC transporter [K02045; EC 7.3.2.3]
* OPIT5_21340: nitrate ABC transporter substrate-binding protein [K15553]
* OPIT5_26575: nitrate ABC transporter substrate-binding protein [K15553]
* OPIT5_21335: ABC transporter permease [K15554]
* OPIT5_26580: ABC transporter permease [K15554]
* OPIT5_21325: sulfonate ABC transporter ATP-binding protein [K15555; EC 7.6.2.14]
* OPIT5_26620: sulfonate ABC transporter ATP-binding protein [K15555; EC 7.6.2.14]

## Modules complete in this genome
* Cysteine biosynthesis, serine => cysteine (M00021)
* Assimilatory sulfate reduction, sulfate => H2S (M00176)
